A KEGG organism pathway
Organism: Microbacterium triticisoli (Prokaryotes > Bacteria > Actinomycetota > Microbacterium)
Projected from a reference pathway through KEGG orthologs, so not all of it need apply to this organism.
Only part of this genome's gene assignments is listed here.

[Reactions]
- L-Arginine <=> D-Arginine (R00567, EC 5.1.1.10). Catalysed by amino-acid racemase: OED01_10135.
- L-Glutamine <=> D-Glutamine (R00579, EC 5.1.1.10). Catalysed by amino-acid racemase: OED01_10135.
- D-Glutamine => D-Glutamate. D-Glutamine + H2O <=> D-Glutamate + Ammonia (R01579, EC 3.5.1.2). Catalysed by glutaminase: glsA (OED01_05125); phosphoribosylformylglycinamidine synthase subunit PurQ / glutaminase: purQ (OED01_14435).
- D-Glutamate => UDP-N-acetylmuramoyl-L-alanyl-D-glutamate. ATP + UDP-N-acetylmuramoyl-L-alanine + D-Glutamate <=> ADP + Orthophosphate + UDP-N-acetylmuramoyl-L-alanyl-D-glutamate (R02783, EC 6.3.2.9). Catalysed by UDP-N-acetylmuramoylalanine--D-glutamate ligase: murD (OED01_09915).
- L-Glutamate <=> D-Glutamate (R00260, EC 5.1.1.3). Catalysed by glutamate racemase: murI (OED01_10700).
- L-Serine <=> D-Serine (R00589, EC 5.1.1.10). Catalysed by amino-acid racemase: OED01_10135.
- L-Ornithine <=> D-Ornithine (R00672, EC 5.1.1.10). Catalysed by amino-acid racemase: OED01_10135.
- L-Cysteine <=> D-Cysteine (R00903, EC 5.1.1.10). Catalysed by amino-acid racemase: OED01_10135.
- LL-2,6-Diaminoheptanedioate <=> meso-2,6-Diaminoheptanedioate (R02735, EC 5.1.1.7). Catalysed by diaminopimelate epimerase: dapF (OED01_06595).
- L-Lysine <=> D-Lysine (R00460, EC 5.1.1.10). Catalysed by amino-acid racemase: OED01_10135.

This pathway is D-Amino acid metabolism - Microbacterium triticisoli.
KEGG pathway mimz00470
Class: Metabolism > Metabolism of other amino acids
